Organism: Bathymodiolus thermophilus thioautotrophic gill symbiont EPR9N, genome GCF_003711265.1 (Gammaproteobacteria); 1 of 2 orthologous groups of one pathway present.

- AsnB, Asparagine synthetase B (glutamine-hydrolyzing) (COG0367; EC 6.3.5.4): MS2017_RS07395 (WP_071564944.1, 586 aa)
  L-aspartate + L-glutamine + ATP + H2O = L-asparagine + L-glutamate + AMP + diphosphate + H(+)
Not found in this genome: AsnA (COG2502)

Pathway or system: Asparagine biosynthesis.
